A KEGG organism pathway
Organism: Ailuropoda melanoleuca (giant panda) (Eukaryotes > Animals > Mammals > Carnivora)
Genes are placed on KEGG's reference pathway by orthology. The organism may not use every step.

## Interactions and regulation (reference wiring, genes placed by orthology)
* PVRL1 group (PVRL1, NECTIN2, NECTIN3, NECTIN4) binds PVRL1 group.
* PVRL1 group activates PARD3.
* PVRL1 group acts indirectly on SRC.
* SRC activates FARP2 by phosphorylation.
* SRC acts indirectly on RAC2/RAC3.
* FARP2 activates CDC42.
* CDC42 activates WASL, WASL/WAS and IQGAP1.
* CDC42 acts indirectly on RAC2/RAC3.
* WASL activates ACTG1/100481739 [ACTB_G1].
* ACTG1/100481739 [ACTB_G1] binds ACTN1 group (ACTN1, ACTN2, ACTN4, ACTN3), VCL, TJP1 and CTNNA1.
* ACTN1 group binds LMO7 and SSX2IP.
* LMO7 binds AFDN.
* AFDN binds PVRL1 group.
* AFDN activates ACTG1/100481739 [ACTB_G1].
* SSX2IP binds AFDN.
* CTNNA1 binds ACTN1 group, VCL and CTNNB1.
* VCL binds SORBS1.
* SORBS1 binds AFDN.
* WASL/WAS activates ACTG1/100481739 [ACTB_G1].
* IQGAP1 activates ACTG1/100481739 [ACTB_G1].
* RAC2/RAC3 activates IQGAP1 and the complex of WASF2/WASF1/WASF3 + BAIAP2.
* The complex of WASF2/WASF1/WASF3 + BAIAP2 activates ACTG1/100481739 [ACTB_G1].
* CTNND1 activates CDC42/RAC2/RAC3.
* CDC42/RAC2/RAC3 inhibits IQGAP1.
* PTPRM activates CTNNB1 and CTNND1 by dephosphorylation.
* CDH1 binds CDH1 and CTNNB1.
* CSNK2A1/CSNK2B/100473497 [CSNK2A] activates CTNNB1 by phosphorylation.
* RHOA activates ACTG1/100481739 [ACTB_G1].
* PTPRB activates CTNNB1 by dephosphorylation.
* PTPRF activates CTNNB1 by dephosphorylation.
* PTPN1 activates CTNNB1 by dephosphorylation.
* PTPN6 activates CTNND1 by dephosphorylation.
* PTPRJ activates CTNND1 by dephosphorylation.
* CTNND1 inhibits RHOA.
* TCF7 group (TCF7, TCF7L1, TCF7L2, LEF1) binds CTNNB1.
* IGF1R inhibits CTNNB1 by phosphorylation.
* CTNNB1 activates CTNNB1.
* CDH1 dissociates from CDH1 and CTNNB1.
* IQGAP1 inhibits CTNNB1.
* SRC inhibits CTNNB1 by phosphorylation.
* YES1 inhibits CTNND1 by phosphorylation.
* YES1 activates FYN by phosphorylation.
* FYN inhibits CTNNB1 and CTNND1 by phosphorylation.
* CTNNA1 dissociates from CTNNB1 and ACTG1/100481739 [ACTB_G1].
* CTNNA1 binds TJP1 and AFDN.
* ACTG1/100481739 [ACTB_G1] binds AFDN.
* MET inhibits CTNND1 and CTNNB1 by phosphorylation.
* ERBB2 inhibits CTNND1 and CTNNB1 by phosphorylation.
* ERBB2 acts indirectly on MAPK3/MAPK1.
* MAPK3/MAPK1 acts indirectly on SNAI2.
* FGFR1 acts indirectly on SNAI1.
* TGFBR2/TGFBR1 acts indirectly on SNAI1 and the complex of SMAD4 + SMAD3.
* MAP3K7 activates NLK by phosphorylation.

## Genes
* PVRL1 (100469560): poliovirus receptor-related 1 (herpesvirus entry mediator C) [K06081]
* NECTIN2 (100473649): poliovirus receptor-related 2 (herpesvirus entry mediator B) [K06531]
* NECTIN3 (100472752): poliovirus receptor-related protein 3-like [K06592]
* NECTIN4 (100484648): poliovirus receptor-related protein 4-like [K06593]
* PARD3 (100473914): par-3 partitioning defective 3 homolog (C. elegans) [K04237]
* SRC (100474271): v-src sarcoma (Schmidt-Ruppin A-2) viral oncogene homolog (avian) [K05704; EC 2.7.10.2]
* FARP2 (100481108): FERM, RhoGEF and pleckstrin domain protein 2 [K06082]
* CDC42 (100465076): cell division control protein 42 homolog [K04393]
* RAC2 (100469737): ras-related C3 botulinum toxin substrate 2-like [K07860]
* RAC3 (100468971): ras-related C3 botulinum toxin substrate 3-like [K07861]
* WASL (100472179): neural Wiskott-Aldrich syndrome protein-like [K05747, K23612]
* WAS (100479480): wiskott-Aldrich syndrome protein-like [K05747]
* IQGAP1 (100479587): IQ motif containing GTPase activating protein 1 [K16848]
* BAIAP2 (100478486): brain-specific angiogenesis inhibitor 1-associated protein 2-like [K05627]
* WASF1 (100478002): wiskott-Aldrich syndrome protein family member 1-like [K05753]
* WASF2 (100466792): wiskott-Aldrich syndrome protein family member 2-like [K05748]
* WASF3 (100467351): WAS protein family, member 3 [K06083]
* AFDN (100483095): myeloid/lymphoid or mixed-lineage leukemia (trithorax homolog, Drosophila); translocated to, 4 [K05702]
* LMO7 (100480202): LIM domain 7 [K06084]
* SSX2IP (100479537): synovial sarcoma, X breakpoint 2 interacting protein [K06085]
* SORBS1 (100470895): sorbin and SH3 domain-containing protein 1-like [K06086]
* ACTN1 (100472341): alpha-actinin-1-like [K05699]
* ACTN2 (100481134): actinin, alpha 2 [K05699]
* ACTN4 (100467263): alpha-actinin-4-like [K05699]
* ACTN3 (100481456): alpha-actinin-3-like [K05699]
* VCL (100476722): vinculin [K05700]
* TJP1 (100479188): tight junction protein ZO-1-like [K05701]
* CDH1 (100475573): cadherin-1-like [K05689]
* CTNND1 (100473280): catenin (cadherin-associated protein), delta 1 [K05690]
* CTNNB1 (100477834): catenin beta-1-like [K02105]
* CTNNA1 (100483944): catenin (cadherin-associated protein), alpha 1, 102kDa [K05691]
* 100481739: actin [K05692]
* ACTG1 (100466132): actin [K05692]
* RHOA (100476723): transforming protein RhoA-like [K04513]
* PTPRM (100465579): protein tyrosine phosphatase, receptor type, M [K05693; EC 3.1.3.48]
* PTPRB (100473424): receptor-type tyrosine-protein phosphatase beta-like [K05694; EC 3.1.3.48]
* PTPRF (100473464): protein tyrosine phosphatase, receptor type, F [K05695; EC 3.1.3.48]
* PTPN1 (100481720): protein tyrosine phosphatase, non-receptor type 1 [K05696; EC 3.1.3.48]
* PTPN6 (100473539): protein tyrosine phosphatase, non-receptor type 6 [K05697; EC 3.1.3.48]
* PTPRJ (100484047): protein tyrosine phosphatase, receptor type, J [K05698; EC 3.1.3.48]
* CSNK2A1 (100471788): casein kinase II subunit alpha-like [K03097; EC 2.7.11.1]
* 100473497: casein kinase II subunit alpha'-like [K03097; EC 2.7.11.1]
* CSNK2B (100469386): casein kinase II subunit beta-like [K03115]
* TCF7 (100476528): transcription factor 7-like [K02620]
* TCF7L1 (100480690): transcription factor 7-like 1-like [K04490]
* TCF7L2 (100467719): transcription factor 7-like 2-like [K04491]
* LEF1 (100465982): lymphoid enhancer-binding factor 1 [K04492]
* IGF1R (100471374): insulin-like growth factor 1 receptor [K05087; EC 2.7.10.1]
* INSR (100473956): insulin receptor [K04527; EC 2.7.10.1]
* MET (100480742): hepatocyte growth factor receptor-like [K05099; EC 2.7.10.1]
* ERBB2 (100480029): receptor tyrosine-protein kinase erbB-2-like [K05083; EC 2.7.10.1]
* FGFR1 (100472630): fibroblast growth factor receptor 1 [K04362; EC 2.7.10.1]
* FYN (100470931): tyrosine-protein kinase Fyn-like [K05703; EC 2.7.10.2]
* YES1 (100472271): v-yes-1 Yamaguchi sarcoma viral oncogene homolog 1 [K05705; EC 2.7.10.2]
* MAPK3 (100472388): mitogen-activated protein kinase 3-like [K04371; EC 2.7.11.24]
* MAPK1 (100470035): mitogen-activated protein kinase 1-like [K04371; EC 2.7.11.24]
* SNAI2 (100464153): zinc finger protein SNAI2-like [K05706]
* SNAI1 (100481970): zinc finger protein SNAI1-like [K05707]
* TGFBR1 (100475698): TGF-beta receptor type-1-like [K04674; EC 2.7.11.30]
* TGFBR2 (100482939): transforming growth factor, beta receptor II (70/80kDa) [K04388; EC 2.7.11.30]
* SMAD3 (100479304): mothers against decapentaplegic homolog 3-like [K23605]
* SMAD2 (100467069): SMAD family member 2 [K04500]
* SMAD4 (100465063): mothers against decapentaplegic homolog 4-like [K04501]
* CREBBP (100480008): CREB-binding protein-like [K04498; EC 2.3.1.48]
* EP300 (100468694): E1A binding protein p300 [K04498; EC 2.3.1.48]
* MAP3K7 (100466506): mitogen-activated protein kinase kinase kinase 7 [K04427; EC 2.7.11.25]
* NLK (100469296): nemo-like kinase [K04468; EC 2.7.11.24]

This pathway is Adherens junction - Ailuropoda melanoleuca (giant panda).
KEGG pathway aml04520
Class: Cellular Processes > Cellular community - eukaryotes
